LPS lipid A biosynthesis in Roseovarius azorensis

Class: Bacterial outer membrane biogenesis. Proteins placed by automatic annotation (unreviewed entries).

Member: glucosamine-1-phosphate N-acetyltransferase (EC 2.3.1.157); UDP-N-acetylglucosamine diphosphorylase (EC 2.7.7.23). Genes: glmU (SAMN05443999_103292, A0A1H7MEX0)
  alpha-D-glucosamine 1-phosphate + acetyl-CoA = N-acetyl-alpha-D-glucosamine 1-phosphate + CoA + H(+) [RHEA:13725]
  N-acetyl-alpha-D-glucosamine 1-phosphate + UTP + H(+) = UDP-N-acetyl-alpha-D-glucosamine + diphosphate [RHEA:13509]
Member: UDP-3-O-(3-hydroxymyristoyl)glucosamine N-acyltransferase (EC 2.3.1.191). Genes: lpxD (SAMN05443999_11262, A0A1H7VFL4)
  a UDP-3-O-[(3R)-3-hydroxyacyl]-alpha-D-glucosamine + a (3R)-hydroxyacyl-[ACP] = a UDP-2-N,3-O-bis[(3R)-3-hydroxyacyl]-alpha-D-glucosamine + holo-[ACP] + H(+) [RHEA:53836]
